Glycerophospholipid metabolism in Secundilactobacillus kimchicus JCM 15530

Class: Membrane lipid metabolism. Proteins placed by automatic annotation (unreviewed entries).

Member: glycerol-3-phosphate dehydrogenase [NAD(P)(+)] (EC 1.1.1.94); glycerol-3-phosphate dehydrogenase (NAD(+)) (EC 1.1.1.8). Genes: gpsA (FC96_GL001803, A0A0R1HR53)
  sn-glycerol 3-phosphate + NAD(+) = dihydroxyacetone phosphate + NADH + H(+) [RHEA:11092]
  sn-glycerol 3-phosphate + NADP(+) = dihydroxyacetone phosphate + NADPH + H(+) [RHEA:11096]
